A KEGG organism pathway
Organism: Halobacteroides halobius (Prokaryotes > Bacteria > Clostridia > Halobacteroides)
Genes are placed on KEGG's reference pathway by orthology. The organism may not use every step.
Only part of this genome's gene assignments is listed here.

Reactions:
  L-Aspartate => 4-Phospho-L-aspartate. ATP + L-Aspartate <=> ADP + 4-Phospho-L-aspartate (R00480, EC 2.7.2.4). Catalysed by aspartate kinase: Halha_0723, Halha_1584.
  Sulfate => Adenylyl sulfate. ATP + Sulfate <=> Diphosphate + Adenylyl sulfate (R00529, EC 2.7.7.4). Catalysed by bifunctional enzyme CysN/CysC: Halha_2370; sulfate adenylyltransferase subunit 2: Halha_2375; sulfate adenylyltransferase: Halha_2339.
  Pyruvate + L-Aspartate 4-semialdehyde => (2S,4S)-4-Hydroxy-2,3,4,5-tetrahydrodipicolinate. L-Aspartate 4-semialdehyde + Pyruvate <=> (2S,4S)-4-Hydroxy-2,3,4,5-tetrahydrodipicolinate + H2O (R10147, EC 4.3.3.7). Catalysed by 4-hydroxy-tetrahydrodipicolinate synthase: Halha_0724.
  (2S,4S)-4-Hydroxy-2,3,4,5-tetrahydrodipicolinate => 2,3,4,5-Tetrahydrodipicolinate. 2,3,4,5-Tetrahydrodipicolinate + NAD+ + H2O <=> (2S,4S)-4-Hydroxy-2,3,4,5-tetrahydrodipicolinate + NADH + H+ (R04198, EC 1.17.1.8). Catalysed by 4-hydroxy-tetrahydrodipicolinate reductase: Halha_0719.
  (2S,4S)-4-Hydroxy-2,3,4,5-tetrahydrodipicolinate => 2,3,4,5-Tetrahydrodipicolinate. 2,3,4,5-Tetrahydrodipicolinate + NADP+ + H2O <=> (2S,4S)-4-Hydroxy-2,3,4,5-tetrahydrodipicolinate + NADPH + H+ (R04199, EC 1.17.1.8). Catalysed by 4-hydroxy-tetrahydrodipicolinate reductase: Halha_0719.

Other genes on the map:
  Halha_0722: aspartate-semialdehyde dehydrogenase [K00133; EC 1.2.1.11]

This pathway is Monobactam biosynthesis - Halobacteroides halobius.
KEGG pathway hhl00261
Class: Metabolism > Biosynthesis of other secondary metabolites
